L-histidine biosynthesis in Secundilactobacillus collinoides

Class: Amino-acid biosynthesis. Proteins placed by automatic annotation (unreviewed entries).

Sub-pathway: L-histidine from 5-phospho-alpha-D-ribose 1-diphosphate
Step 1 of 9: ATP phosphoribosyltransferase (EC 2.4.2.17). Genes: hisG (TY91_00355, A0A161VLK4)
  1-(5-phospho-beta-D-ribosyl)-ATP + diphosphate = 5-phospho-alpha-D-ribose 1-diphosphate + ATP [RHEA:18473]
Step 2 of 9: phosphoribosyl-ATP diphosphatase (EC 3.6.1.31). Genes: hisE (TY91_00390, A0A166HXG8)
  1-(5-phospho-beta-D-ribosyl)-ATP + H2O = 1-(5-phospho-beta-D-ribosyl)-5'-AMP + diphosphate + H(+) [RHEA:22828]
Step 3 of 9: phosphoribosyl-AMP cyclohydrolase (EC 3.5.4.19); phosphoribosyl-ATP diphosphatase (EC 3.6.1.31). Genes: hisI (TY91_00385, A0A166HXF8)
  1-(5-phospho-beta-D-ribosyl)-5'-AMP + H2O = 1-(5-phospho-beta-D-ribosyl)-5-[(5-phospho-beta-D-ribosylamino)methylideneamino]imidazole-4-carboxamide [RHEA:20049]
  1-(5-phospho-beta-D-ribosyl)-ATP + H2O = 1-(5-phospho-beta-D-ribosyl)-5'-AMP + diphosphate + H(+) [RHEA:22828]
Step 4 of 9: 1-(5-phosphoribosyl)-5-[(5-phosphoribosylamino)methylideneamino]imidazole-4-carboxamide isomerase (EC 5.3.1.16). Genes: hisA (TY91_00375, A0A161XXL6)
  1-(5-phospho-beta-D-ribosyl)-5-[(5-phospho-beta-D-ribosylamino)methylideneamino]imidazole-4-carboxamide = 5-[(5-phospho-1-deoxy-D-ribulos-1-ylimino)methylamino]-1-(5-phospho-beta-D-ribosyl)imidazole-4-carboxamide [RHEA:15469]
Step 5 of 9: imidazole glycerol-phosphate synthase (EC 4.3.2.10). Genes: hisF (TY91_00380, A0A166HXE6)
  5-[(5-phospho-1-deoxy-D-ribulos-1-ylimino)methylamino]-1-(5-phospho-beta-D-ribosyl)imidazole-4-carboxamide + L-glutamine = D-erythro-1-(imidazol-4-yl)glycerol 3-phosphate + 5-amino-1-(5-phospho-beta-D-ribosyl)imidazole-4-carboxamide + L-glutamate + H(+) [RHEA:24793]
Step 5 of 9: imidazole glycerol-phosphate synthase (EC 4.3.2.10); glutaminase (EC 3.5.1.2). Genes: hisH (TY91_00370, A0A166HXC8)
  5-[(5-phospho-1-deoxy-D-ribulos-1-ylimino)methylamino]-1-(5-phospho-beta-D-ribosyl)imidazole-4-carboxamide + L-glutamine = D-erythro-1-(imidazol-4-yl)glycerol 3-phosphate + 5-amino-1-(5-phospho-beta-D-ribosyl)imidazole-4-carboxamide + L-glutamate + H(+) [RHEA:24793]
  L-glutamine + H2O = L-glutamate + NH4(+) [RHEA:15889]
Step 6 of 9: imidazoleglycerol-phosphate dehydratase (EC 4.2.1.19). Genes: hisB (TY91_00365, A0A166HXB6)
  D-erythro-1-(imidazol-4-yl)glycerol 3-phosphate = 3-(imidazol-4-yl)-2-oxopropyl phosphate + H2O [RHEA:11040]
Step 7 of 9: histidinol-phosphate transaminase (EC 2.6.1.9). Genes: hisC (TY91_00395, A0A161UPB6)
  L-histidinol phosphate + 2-oxoglutarate = 3-(imidazol-4-yl)-2-oxopropyl phosphate + L-glutamate [RHEA:23744]
Step 8 of 9: histidinol-phosphatase (EC 3.1.3.15). Genes: TY91_00345 (A0A166HXQ9)
  L-histidinol phosphate + H2O = L-histidinol + phosphate [RHEA:14465]
Step 9 of 9: histidinol dehydrogenase (EC 1.1.1.23). Genes: hisD (TY91_00360, A0A161V910)
  L-histidinol + 2 NAD(+) + H2O = L-histidine + 2 NADH + 3 H(+) [RHEA:20641]

Not placed at a step:
Other members. Genes: hisZ (TY91_00350, A0A166HXA4)
